Organism: Triticum spelta subsp. spelta

Inferred computationally, by protein orthology, from the curated rice pathway; names of forms and residue numbers follow that pathway's proteins.

Steps (the source gives no order; links and order are inferred where one step's product is used by another):

1. Nuclear uptake of JAZ
Reaction: JAZ [cytosol] => JAZ [nucleoplasm]
Where:
  JAZ = any of Homologues of JAZ (Os02g0148500), Homologues of JAZ (Os03g0180800), Homologues of JAZ (Os03g0180900), Homologues of JAZ (Os03g0684000), Homologues of JAZ (Os03g0734900), Homologues of JAZ (Os04g0395800), Homologues of JAZ (Os04g0653000), Homologues of JAZ (Os07g0153000), Homologues of JAZ (Os07g0615200), Homologues of JAZ (Os08g0428400), Homologues of JAZ (Os09g0401300), Homologues of JAZ (Os09g0439200)
  Homologues of JAZ (Os02g0148500) = any of TraesTSP6B01G160800, TraesTSP6A01G090300, TraesTSP6D01G112400
  Homologues of JAZ (Os03g0180800) = any of TraesTSP4A01G007900, TraesTSP4D01G314400, TraesTSP4B01G316700
  Homologues of JAZ (Os03g0180900) = any of TraesTSP4D01G314500, TraesTSP4A01G007800
  Homologues of JAZ (Os03g0684000) = any of TraesTSP4A01G297300, TraesTSP4D01G025500, TraesTSP4B01G029000
  Homologues of JAZ (Os03g0734900) = any of TraesTSP4B01G068500, TraesTSP4A01G260100, TraesTSP4D01G067100
  Homologues of JAZ (Os04g0395800) = any of TraesTSP2D01G314400, TraesTSP2A01G310400, TraesTSP2B01G334700
  Homologues of JAZ (Os04g0653000) = any of TraesTSP2A01G543600, TraesTSP2D01G555900, TraesTSP2B01G574200
  Homologues of JAZ (Os07g0153000) = any of TraesTSP2D01G280800, TraesTSP2B01G293200
  Homologues of JAZ (Os07g0615200) = any of TraesTSP2B01G215500, TraesTSP2A01G184100, TraesTSP2D01G200400
  Homologues of JAZ (Os08g0428400) = any of TraesTSP4D01G381900, TraesTSP4D01G381800, TraesTSP4B01G390700, TraesTSP5A01G562900, TraesTSP5A01G563000
  Homologues of JAZ (Os09g0401300) = any of TraesTSP5D01G228800, TraesTSP5A01G215800, TraesTSP5B01G222200
  Homologues of JAZ (Os09g0439200) = any of TraesTSP5D01G236600, TraesTSP5A01G223600, TraesTSP5B01G230100
Followed by: step 2, step 8

2. JAZ binds MYC like
Reaction: JAZ + MYC like => JAZ/MYC complex
Location: nucleoplasm
Where:
  MYC like = any of Homologues of MYC like (OS01G0235700), Homologues of MYC like (OS01G0705700), Homologues of MYC2, Homologues of MYC like (Os09g0519100)
  Homologues of MYC like (OS01G0235700) = any of TraesTSP3B01G210700, TraesTSP3A01G179100, TraesTSP3D01G185600
  Homologues of MYC like (OS01G0705700) = any of TraesTSP3A01G278300, TraesTSP3B01G311900, TraesTSP3D01G278500
  Homologues of MYC2 = any of TraesTSP1A01G215800, TraesTSP1B01G219400, TraesTSP1D01G219700
  Homologues of MYC like (Os09g0519100) = any of TraesTSP7D01G115100, TraesTSP5B01G333300, TraesTSP2B01G508400, TraesTSP5B01G333000, TraesTSP1A01G400000, TraesTSP5A01G322200, TraesTSP5A01G321900, TraesTSP5D01G338300, TraesTSP5D01G338000, TraesTSP1D01G409300, TraesTSP5B01G333200, TraesTSP5D01G338200, TraesTSP5A01G322000, TraesTSP5D01G338100, TraesTSP2B01G508200, TraesTSP2B01G508300, TraesTSP5B01G333100, TraesTSP5A01G322300, TraesTSP1B01G414000, TraesTSP2A01G480700
  JAZ/MYC complex = complex of JAZ, MYC like
Followed by: step 3, step 7

3. JAZ/MYC binds NINJA
Reaction: JAZ/MYC complex + NINJA => JAZ/MYC/NINJA complex
Location: nucleoplasm
Where:
  NINJA = any of Homologues of NINJA (Os05g0558800), Homologues of NINJA (Os07g0602900)
  Homologues of NINJA (Os05g0558800) = any of TraesTSP4B01G110300, TraesTSP1D01G434800, TraesTSP1A01G424200
  Homologues of NINJA (Os07g0602900) = any of TraesTSP2B01G223100, TraesTSP2D01G207600, TraesTSP2A01G191900
  JAZ/MYC/NINJA complex = complex of JAZ/MYC complex, NINJA
Followed by: step 4

4. JAZ/MYC/NINJA binds TPL
Reaction: JAZ/MYC/NINJA complex + TPL => JAZ/MYC/NINJA/TPL complex
Location: nucleoplasm
Where:
  TPL = any of Homologues of TPL/TPR1 (Os01g0254100), Homologues of TPL/TPR2
  Homologues of TPL/TPR1 (Os01g0254100) = any of TraesTSP3A01G193600, TraesTSP3B01G229800, TraesTSP3D01G199400
  Homologues of TPL/TPR2 = any of TraesTSP7B01G209500, TraesTSP7D01G323600, TraesTSP7A01G320500
  JAZ/MYC/NINJA/TPL complex = complex of JAZ/MYC/NINJA complex, TPL
Followed by: step 5

5. JAZ/MYC/NINJA/TPL binds HDA19
Reaction: JAZ/MYC/NINJA/TPL complex + HDA19 like => JAZ/MYC/NINJA/TPL - HDA19
Location: nucleoplasm
Where:
  HDA19 like = any of Homologues of HDA19 (OS02G0214900), Homologues of HDA19 (OS06G0583400), Homologues of HDA19 (Os08g0344100)
  Homologues of HDA19 (OS02G0214900) = any of TraesTSP6A01G159500, TraesTSP6D01G180300
  Homologues of HDA19 (OS06G0583400) = any of TraesTSP7A01G395100, TraesTSP7B01G280700, TraesTSP7D01G391800
  Homologues of HDA19 (Os08g0344100) = any of TraesTSP6D01G177200, TraesTSP6B01G227300, TraesTSP6A01G156300
  JAZ/MYC/NINJA/TPL - HDA19 = complex of JAZ/MYC/NINJA/TPL complex, HDA19 like
Followed by: step 6

6. MYC induced transcription of JA induced genes
Reaction: MYC like => MYC induced transcription
Location: nucleoplasm
Inhibited by: JAZ/MYC/NINJA/TPL - HDA19

7. Transcription of OsOPR
Reaction: OsOPR (12-oxophytodienoate reductase) => Transcription of OsOPR
Location: nucleoplasm
Positive regulators: MYC like
Inhibited by: JAZ/MYC complex
Where:
  OsOPR (12-oxophytodienoate reductase) = any of TraesTSP1B01G244000, Homologues of OsOPR7 (Os08g0459600)
  Homologues of OsOPR7 (Os08g0459600) = any of TraesTSP7D01G443100, TraesTSP7A01G444500, TraesTSP7B01G335000, TraesTSP7D01G443200

8. SLR1 (Os03g0707600) [cytosol] Transcription repression by SLR1 [nucleoplasm]
Reaction: Homologues of SLR1 (Os03g0707600) [cytosol] => Transcription repression by SLR1 [nucleoplasm]
Inhibited by: JAZ [nucleoplasm]
Where:
  Homologues of SLR1 (Os03g0707600) = any of TraesTSP4D01G042700, TraesTSP4A01G503500, TraesTSP4B01G045300, TraesTSP4A01G282500

9. Jasmonate conjugation
Reaction: (-)-jasmonate + ATP + L-Ile => Jasmonyl-isoleucine + AMP + PPi
Location: cytosol
Catalysed by: Jasmonyl-isoleucine synthetase, ligase activity, forming carbon-nitrogen bonds (EC 6.3)
Where:
  L-Ile = L-isoleucine zwitterion
  Jasmonyl-isoleucine = (-)-Jasmonoyl-L-isoleucine
  Jasmonyl-isoleucine synthetase = any of Homologues of JAR1 (Os01g0221100), Homologues of JAR1 (Os05g0586200)
  Homologues of JAR1 (Os01g0221100) = any of TraesTSP3A01G165600, TraesTSP3D01G173200, TraesTSP3B01G197100
  Homologues of JAR1 (Os05g0586200) = any of TraesTSP1B01G492600, TraesTSP1A01G464900, TraesTSP1D01G475100
Followed by: step 10

10. COI1 binds JA-Ile conjugate
Reaction: COI1 [cytosol] + Jasmonyl-isoleucine [cytosol] => COI1 bound to JA-Ile [cytoplasm]
Where:
  COI1 = any of Homologues of Os01g0853400, Homologues of Os03g0265500, Homologues of Os05g0449500
  Homologues of Os01g0853400 = any of TraesTSP3A01G391400, TraesTSP3D01G390400, TraesTSP3B01G432400
  Homologues of Os03g0265500 = any of TraesTSP4B01G228800, TraesTSP4D01G228700, TraesTSP4A01G094900
  Homologues of Os05g0449500 = any of TraesTSP1A01G304300, TraesTSP1B01G306500, TraesTSP1D01G305600
  COI1 bound to JA-Ile = complex of jasmonoyl-isoleucine, COI1
  jasmonoyl-isoleucine = (-)-Jasmonoyl-L-isoleucine
Followed by: step 11

11. Ubiquitination and proteosomal degradation of JAZ
Inputs: JAZ
Location: cytosol
Positive regulators: COI1 bound to JA-Ile [cytoplasm]

12. Nuclear uptake of JAV1
Reaction: JAV1 [cytosol] => JAV1 [nucleoplasm]
Where:
  JAV1 = any of Homologues of JAV1 (Os02g0173200), Homologues of JAV1 (Os03g0320500), Homologues of JAV1 (Os03g0387300), Homologues of JAV1 (Os06g0666400), Homologues of JAV1 (Os07g0686600)
  Homologues of JAV1 (Os02g0173200) = any of TraesTSP6B01G200000, TraesTSP6A01G129600, TraesTSP6D01G154100
  Homologues of JAV1 (Os03g0320500) = any of TraesTSP4A01G130800, TraesTSP4D01G192600, TraesTSP4B01G191900
  Homologues of JAV1 (Os03g0387300) = any of TraesTSP3B01G051900, TraesTSP3D01G044400, TraesTSP3A01G045300
  Homologues of JAV1 (Os06g0666400) = any of TraesTSP7B01G411000, TraesTSP7A01G516900, TraesTSP7D01G510800
  Homologues of JAV1 (Os07g0686600) = any of TraesTSP2A01G107500, TraesTSP2B01G128500, TraesTSP2B01G443900, TraesTSP2B01G128400, TraesTSP2B01G128300, TraesTSP2D01G104200, TraesTSP2D01G115100, TraesTSP2A01G107600
Followed by: step 13

13. JAV1 binds WRKY
Reaction: JAV1 + WRKY => JAV1 - WRKY
Location: nucleoplasm
Where:
  WRKY = any of Homologues of WRKY1 (Os01g0246700), Homologues of OSWRKY24, Homologues of WRKY28 (Os01g0714800), Homologues of WRKY36 (Os04g0545000), Homologues of WRKY45-1 (Os05g0322900), Homologues of WRKY69 (Os08g0386200), Homologues of WRKY70 (Os06g0474800), Homologues of OSWRKY71, Homologues of WRKY72 (Os11g0490900), Homologues of WRKY79 (Os03g0335200)
  Homologues of WRKY1 (Os01g0246700) = any of TraesTSP3A01G187700, TraesTSP3B01G224000, TraesTSP3D01G192800
  Homologues of OSWRKY24 = any of TraesTSP3A01G370100, TraesTSP3B01G411500, TraesTSP3D01G369800
  Homologues of WRKY28 (Os01g0714800) = any of TraesTSP3D01G272700, TraesTSP3A01G273300, TraesTSP3B01G304700
  Homologues of WRKY36 (Os04g0545000) = any of TraesTSP2A01G421500, TraesTSP2B01G446900, TraesTSP2D01G424100
  Homologues of WRKY45-1 (Os05g0322900) = any of TraesTSP2D01G536100, TraesTSP7D01G379800, TraesTSP7B01G267100, TraesTSP2A01G525300, TraesTSP2B01G555400, TraesTSP7A01G365800
  Homologues of WRKY69 (Os08g0386200) = any of TraesTSP2D01G191800, TraesTSP2B01G206500, TraesTSP2A01G175800
  Homologues of WRKY70 (Os06g0474800) = any of TraesTSP7D01G262100, TraesTSP7A01G258400, TraesTSP7B01G152300
  Homologues of OSWRKY71 = any of TraesTSP6D01G143700, TraesTSP6A01G119900, TraesTSP6B01G190300
  Homologues of WRKY72 (Os11g0490900) = any of TraesTSP2A01G010800, TraesTSP2B01G018900, TraesTSP2D01G014200
  Homologues of WRKY79 (Os03g0335200) = any of TraesTSP4B01G183500, TraesTSP4D01G184500
  JAV1 - WRKY = complex of JAV1, WRKY

14. Ubiquitination and proteosomal degradation of JAV1
Inputs: JAV1
Location: cytosol

15. EIN3/EILI [cytosol] EIN3/EIL1 induced transcription [nucleoplasm]
Reaction: EIN3/EILI [cytosol] => EIN3/EIL1 induced transcription [nucleoplasm]
Where:
  EIN3/EILI = any of Homologues of EIN3/EILI (Os09g0490200), Homologues of EIN3/EILI (Os03g0324300), Homologues of EIN3/EILI (Os07g0685700), Homologues of EIN3/EILI (Os08g0508700)
  Homologues of EIN3/EILI (Os09g0490200) = any of TraesTSP5A01G279000, TraesTSP5D01G295000, TraesTSP5B01G288600
  Homologues of EIN3/EILI (Os03g0324300) = any of TraesTSP4A01G133100, TraesTSP4D01G189900, TraesTSP4B01G189000
  Homologues of EIN3/EILI (Os07g0685700) = any of TraesTSP2A01G109000, TraesTSP2D01G116500, TraesTSP2B01G129800
  Homologues of EIN3/EILI (Os08g0508700) = any of TraesTSP7D01G272700, TraesTSP7A01G266700, TraesTSP7B01G164500

16. Transcription of PDF 2.1 like
Outputs: PDF 2.1 Like
Location: nucleoplasm
Positive regulators: ORA59/ERF Like
Where:
  PDF 2.1 Like = any of Homologues of PDF2.1 Like (Os03g0130300), Homologues of PDF2.1 Like (Os04g0189400), Homologues of PDF2.1 like (Os02g0629800)
  Homologues of PDF2.1 Like (Os03g0130300) = any of TraesTSP4B01G345400, TraesTSP5A01G524100, TraesTSP4B01G345500, TraesTSP5A01G524300, TraesTSP5A01G524200, TraesTSP4D01G341300, TraesTSP4D01G341500, TraesTSP4D01G341400
  Homologues of PDF2.1 Like (Os04g0189400) = any of TraesTSP2A01G051900, TraesTSP2B01G066700, TraesTSP2D01G055900, TraesTSP2D01G055800, TraesTSP2A01G051700, TraesTSP2B01G066800
  Homologues of PDF2.1 like (Os02g0629800) = any of TraesTSP6B01G111900, TraesTSP1D01G063900
  ORA59/ERF Like = any of Homologues of ORA59/ERF Like (Os03g0860100), Homologues of ORA59/ERF Like (Os09g0572000)
  Homologues of ORA59/ERF Like (Os03g0860100) = any of TraesTSP4A01G329000, TraesTSP1D01G363000, TraesTSP5B01G624500, TraesTSP5D01G594300, TraesTSP4A01G342100, TraesTSP5B01G624400, TraesTSP2B01G448000, TraesTSP5B01G610400, TraesTSP1D01G363100, TraesTSP5B01G610500, TraesTSP1A01G357500, TraesTSP2A01G423000, TraesTSP1B01G366300, TraesTSP4A01G328900, TraesTSP2D01G425600
  Homologues of ORA59/ERF Like (Os09g0572000) = any of TraesTSP4A01G001300, TraesTSP4B01G004200

17. ORA59/ERF Like [nucleoplasm] upregulation of ERF [nucleoplasm]
Reaction: ORA59/ERF Like => upregulation of ERF
Location: nucleoplasm
Positive regulators: EIN3/EILI [cytosol]

Members (209): TraesTSP1A01G215800, TraesTSP1A01G304300, TraesTSP1A01G357500, TraesTSP1A01G400000, TraesTSP1A01G424200, TraesTSP1A01G464900, TraesTSP1B01G219400, TraesTSP1B01G244000, TraesTSP1B01G306500, TraesTSP1B01G366300, TraesTSP1B01G414000, TraesTSP1B01G492600, TraesTSP1D01G063900, TraesTSP1D01G219700, TraesTSP1D01G305600, TraesTSP1D01G363000, TraesTSP1D01G363100, TraesTSP1D01G409300, TraesTSP1D01G434800, TraesTSP1D01G475100, TraesTSP2A01G010800, TraesTSP2A01G051700, TraesTSP2A01G051900, TraesTSP2A01G107500, TraesTSP2A01G107600, TraesTSP2A01G109000, TraesTSP2A01G175800, TraesTSP2A01G184100, TraesTSP2A01G191900, TraesTSP2A01G310400, TraesTSP2A01G421500, TraesTSP2A01G423000, TraesTSP2A01G480700, TraesTSP2A01G525300, TraesTSP2A01G543600, TraesTSP2B01G018900, TraesTSP2B01G066700, TraesTSP2B01G066800, TraesTSP2B01G128300, TraesTSP2B01G128400, TraesTSP2B01G128500, TraesTSP2B01G129800, TraesTSP2B01G206500, TraesTSP2B01G215500, TraesTSP2B01G223100, TraesTSP2B01G293200, TraesTSP2B01G334700, TraesTSP2B01G443900, TraesTSP2B01G446900, TraesTSP2B01G448000, TraesTSP2B01G508200, TraesTSP2B01G508300, TraesTSP2B01G508400, TraesTSP2B01G555400, TraesTSP2B01G574200, TraesTSP2D01G014200, TraesTSP2D01G055800, TraesTSP2D01G055900, TraesTSP2D01G104200, TraesTSP2D01G115100, TraesTSP2D01G116500, TraesTSP2D01G191800, TraesTSP2D01G200400, TraesTSP2D01G207600, TraesTSP2D01G280800, TraesTSP2D01G314400, TraesTSP2D01G424100, TraesTSP2D01G425600, TraesTSP2D01G536100, TraesTSP2D01G555900, TraesTSP3A01G045300, TraesTSP3A01G165600, TraesTSP3A01G179100, TraesTSP3A01G187700, TraesTSP3A01G193600, TraesTSP3A01G273300, TraesTSP3A01G278300, TraesTSP3A01G370100, TraesTSP3A01G391400, TraesTSP3B01G051900, TraesTSP3B01G197100, TraesTSP3B01G210700, TraesTSP3B01G224000, TraesTSP3B01G229800, TraesTSP3B01G304700, TraesTSP3B01G311900, TraesTSP3B01G411500, TraesTSP3B01G432400, TraesTSP3D01G044400, TraesTSP3D01G173200, TraesTSP3D01G185600, TraesTSP3D01G192800, TraesTSP3D01G199400, TraesTSP3D01G272700, TraesTSP3D01G278500, TraesTSP3D01G369800, TraesTSP3D01G390400, TraesTSP4A01G001300, TraesTSP4A01G007800, TraesTSP4A01G007900, TraesTSP4A01G094900, TraesTSP4A01G130800, TraesTSP4A01G133100, TraesTSP4A01G260100, TraesTSP4A01G282500, TraesTSP4A01G297300, TraesTSP4A01G328900, TraesTSP4A01G329000, TraesTSP4A01G342100, TraesTSP4A01G503500, TraesTSP4B01G004200, TraesTSP4B01G029000, TraesTSP4B01G045300, TraesTSP4B01G068500, TraesTSP4B01G110300, TraesTSP4B01G183500, TraesTSP4B01G189000, TraesTSP4B01G191900, TraesTSP4B01G228800, TraesTSP4B01G316700, TraesTSP4B01G345400, TraesTSP4B01G345500, TraesTSP4B01G390700, TraesTSP4D01G025500, TraesTSP4D01G042700, TraesTSP4D01G067100, TraesTSP4D01G184500, TraesTSP4D01G189900, TraesTSP4D01G192600, TraesTSP4D01G228700, TraesTSP4D01G314400, TraesTSP4D01G314500, TraesTSP4D01G341300, TraesTSP4D01G341400, TraesTSP4D01G341500, TraesTSP4D01G381800, TraesTSP4D01G381900, TraesTSP5A01G206600, TraesTSP5A01G215800, TraesTSP5A01G223600, TraesTSP5A01G279000, TraesTSP5A01G321900, TraesTSP5A01G322000, TraesTSP5A01G322200, TraesTSP5A01G322300, TraesTSP5A01G524100, TraesTSP5A01G524200, TraesTSP5A01G524300, TraesTSP5A01G562900, TraesTSP5A01G563000, TraesTSP5B01G211400, TraesTSP5B01G222200, TraesTSP5B01G230100, TraesTSP5B01G288600, TraesTSP5B01G333000, TraesTSP5B01G333100, TraesTSP5B01G333200, TraesTSP5B01G333300, TraesTSP5B01G610400, TraesTSP5B01G610500, TraesTSP5B01G624400, TraesTSP5B01G624500, TraesTSP5D01G218300, TraesTSP5D01G228800, TraesTSP5D01G236600, TraesTSP5D01G295000, TraesTSP5D01G338000, TraesTSP5D01G338100, TraesTSP5D01G338200, TraesTSP5D01G338300, TraesTSP5D01G594300, TraesTSP6A01G090300, TraesTSP6A01G119900, TraesTSP6A01G129600, TraesTSP6A01G156300, TraesTSP6A01G159500, TraesTSP6B01G111900, TraesTSP6B01G160800, TraesTSP6B01G190300, TraesTSP6B01G200000, TraesTSP6B01G227300, TraesTSP6D01G112400, TraesTSP6D01G143700, TraesTSP6D01G154100, TraesTSP6D01G177200, TraesTSP6D01G180300, TraesTSP7A01G258400, TraesTSP7A01G266700, TraesTSP7A01G320500, TraesTSP7A01G365800, TraesTSP7A01G395100, TraesTSP7A01G444500, TraesTSP7A01G516900, TraesTSP7B01G152300, TraesTSP7B01G164500, TraesTSP7B01G209500, TraesTSP7B01G267100, TraesTSP7B01G280700, TraesTSP7B01G335000, TraesTSP7B01G411000, TraesTSP7D01G115100, TraesTSP7D01G262100, TraesTSP7D01G272700, TraesTSP7D01G323600, TraesTSP7D01G379800, TraesTSP7D01G391800, TraesTSP7D01G443100, TraesTSP7D01G443200, TraesTSP7D01G510800

These steps make up the pathway: Jasmonic acid signaling
Plant Reactome R-TSP-6787011

Part of: Hormone signaling, transport, and metabolism